Phospholipid metabolism in Lacticaseibacillus nasuensis JCM 17158

Class: Lipid metabolism. Proteins placed by automatic annotation (unreviewed entries).

Member: acyl phosphate:glycerol-3-phosphate acyltransferase (EC 2.3.1.275). Genes: plsY (FD02_GL001182, A0A0R1JQ71)
  an acyl phosphate + sn-glycerol 3-phosphate = a 1-acyl-sn-glycero-3-phosphate + phosphate [RHEA:34075]
Member: phosphate acyltransferase (EC 2.3.1.274). Genes: plsX (FD02_GL000918, A0A0R1JT94)
  a fatty acyl-[ACP] + phosphate = an acyl phosphate + holo-[ACP] [RHEA:42292]
